Pathway: Phototransduction - Podarcis muralis (common wall lizard)
KEGG pathway pmua04744
Organism: Podarcis muralis (common wall lizard) (Eukaryotes > Animals > Reptiles > Squamata)
Genes are placed on KEGG's reference pathway by orthology. The organism may not use every step.
Class: Organismal Systems > Sensory system

Interactions and regulation (reference wiring, genes placed by orthology)
- Key: -> activation, -| inhibition, => induced expression, =| repressed expression, --- binding, -+- dissociation, ..> indirect effect, -/- lost interaction, ... state change.
- Calcium cation --- GUCA1C group (GUCA1C, GUCA1B, GUCA1A, 114596599 [GUCA1], 114605850 [GUCA1])
- GUCA1C group -| GUCY2F
- GUCY2F -> 3',5'-Cyclic GMP
- RCVRN -| GRK7/GRK1
- RCVRN --- Calcium cation
- Calcium cation --- CALML4 group (CALML4, CALM1, CALM2, CALML6, CALM3, 114587213 [CALM], 114605532 [CALM], 114605533 [CALM])
- CALML4 group -| CNGA1/CNGB1
- 3',5'-Cyclic GMP --- CNGA1/CNGB1
- RCVRN -+- Calcium cation
- GRK7/GRK1 -| RHO/114599232 [RHO] (phosphorylation)
- RHO/114599232 [RHO] -> GNAT1/GNAT2/GNB1
- GNAT1/GNAT2/GNB1 -> PDE6B/PDE6G
- SAG -| RHO/114599232 [RHO]
- RGS9 -| GNAT1/GNAT2/GNB1
- Magnesium cation --- GUCA1C group
- GUCA1C group -> GUCY2F
- RHO/114599232 [RHO] --- 11-cis-Retinal
- Retinal --- RHO/114599232 [RHO]
- 3',5'-Cyclic GMP -+- CNGA1/CNGB1

Genes
- GRK7 (114597833): rhodopsin kinase isoform X1 [K00909; EC 2.7.11.14]
- GRK1 (114608093): rhodopsin kinase [K00909; EC 2.7.11.14]
- CALML4 (114583951): calmodulin-like protein 4 isoform X1 [K02183]
- 114587213: calmodulin [K02183]
- CALM1 (114591081): calmodulin-1 isoform X1 [K02183]
- CALM2 (114594763): calmodulin-2 [K02183]
- CALML6 (114602546): calmodulin-like protein 6 isoform X1 [K02183]
- CALM3 (114603269): calmodulin-3 [K02183]
- 114605532: calmodulin-A-like isoform X1 [K02183]
- 114605533: calmodulin-like [K02183]
- RHO (114591782): rhodopsin [K04250]
- 114599232: green-sensitive opsin [K04250]
- GNB1 (114602545): guanine nucleotide-binding protein G(I)/G(S)/G(T) subunit beta-1 [K04536]
- GNAT1 (114591517): guanine nucleotide-binding protein G(t) subunit alpha 1/2 [K04631]
- GNAT2 (114599172): guanine nucleotide-binding protein G(t) subunit alpha 1/2 [K04631]
- CNGA1 (114604710): cyclic nucleotide gated channel alpha 1 [K04948]
- CNGB1 (114601834): cyclic nucleotide gated channel beta 1 [K04952]
- GUCA1C (114595905): guanylate cyclase activator 1 [K08328]
- 114596599: guanylate cyclase activator 1 [K08328]
- GUCA1B (114598365): guanylate cyclase activator 1 [K08328]
- GUCA1A (114599359): guanylate cyclase activator 1 [K08328]
- 114605850: guanylate cyclase activator 1 [K08328]
- GUCY2F (114595437): retinal guanylyl cyclase 2 [K12322; EC 4.6.1.2]
- PDE6B (114588014): rod cGMP-specific 3',5'-cyclic phosphodiesterase subunit beta [K13756; EC 3.1.4.35]
- PDE6G (114592715): retinal rod rhodopsin-sensitive cGMP 3',5'-cyclic phosphodiesterase subunit gamma [K13759]
- RCVRN (114582493): recoverin [K13764]
- RGS9 (114588204): regulator of G-protein signaling 9 [K13765]
- SAG (114596731): S-arrestin [K19627]
